A KEGG organism pathway
Organism: Paenibacillus barcinonensis (Prokaryotes > Bacteria > Bacilli > Paenibacillus)
Derived from the reference map by orthology, which does not show that the pathway is active here.

## Reactions
Digalactosylceramide => Galactosylceramide. Digalactosylceramide + H2O <=> Galactosylceramide + D-Galactose (R04019, EC 3.2.1.22). Catalysed by alpha-galactosidase: HUB98_18400; alpha-galactosidase: HUB98_21280, HUB98_23545, HUB98_01360.
Glucosylceramide => N-Acylsphingosine. Glucosylceramide + H2O <=> D-Glucose + N-Acylsphingosine (R01498, EC 3.2.1.45). Catalysed by glucosylceramidase: HUB98_01920.
Lactosylceramide => Glucosylceramide. Lactosylceramide + H2O <=> Glucosylceramide + D-Galactose (R03355, EC 3.2.1.23). Catalysed by beta-galactosidase: HUB98_23420, HUB98_27710.
alpha-D-Galactosyl-(1->4)-beta-D-galactosyl-(1->4)-beta-D-glucosyl-(1<->1)-ceramide => Lactosylceramide. alpha-D-Galactosyl-(1->4)-beta-D-galactosyl-(1->4)-beta-D-glucosyl-(1<->1)-ceramide + H2O <=> D-Galactose + Lactosylceramide (R03618, EC 3.2.1.22). Catalysed by alpha-galactosidase: HUB98_18400; alpha-galactosidase: HUB98_21280, HUB98_23545, HUB98_01360.
D-Glucosylsphingosine => Sphingosine. D-Glucosylsphingosine + H2O <=> D-Glucose + Sphingosine (R13178, EC 3.2.1.45). Catalysed by glucosylceramidase: HUB98_01920.

This pathway is Sphingolipid metabolism - Paenibacillus barcinonensis.
KEGG pathway pbac00600
Class: Metabolism > Lipid metabolism
